One subsystem of EMBL GEMs Gordonia rhizosphera NBRC 16068, a genome-scale metabolic model of Gordonia rhizosphera NBRC 16068: 9 reactions and 12 genes.
The model file names no subsystems; reactions are grouped by the subsystem or pathway that their identifiers have in BiGG, VMH, KEGG or MetaCyc, so a group may be only a fragment of its pathway.

- Mycothiol (reduced) + Bimane -> 2 H+ + Bimane conjugated mycothiol (mtb) in the cytosol. BMNMSHS, no gene assigned.
- ATP + L-Cysteine + 1D-myo-inositol 2-deoxy-D-glucopyranoside -> AMP + 2 H+ + Diphosphate + Cys-1D-myo-inositol 2-deoxy-D-glucopyranoside in the cytosol. Cys-1D-myo-inositol 2-deoxy-D-glucopyranoside synthase, encoded by WP_006332983.1.
- 2 H+ [cytosol] + Menaquinol 8 [cytosol] + 0.5 O2 [cytosol] -> H2O [cytosol] + Menaquinone 8 [cytosol] + 2 H+ [extracellular space]. CYTBD2, encoded by WP_006331766.1 and WP_006331767.1 and WP_040530743.1 and WP_083877163.1.
- NADP+ + 2 Mycothiol (reduced) <-> H+ + NADPH + Mycothiol (oxidized - dimer) in the cytosol. MYCTR, encoded by WP_006330501.1.
- Oxidized glutathione + 2 Mycothiol (reduced) <-> 2 Reduced glutathione + Mycothiol (oxidized - dimer) in the cytosol. MYCTR2, encoded by WP_006330501.1.
- Hydrogen peroxide + Methanol -> Formaldehyde + 2 H2O in the cytosol. Peroxidase (multiple substrates) (EC 1.11.1.7), encoded by WP_006331406.1.
- Formaldehyde + H2O + NAD+ -> Formate + 2 H+ + NADH in the cytosol. Aldehyde dehydrogenase  formaldehyde  NAD (EC 1.2.1.46), encoded by WP_006330245.1 or WP_006334582.1 or WP_006335175.1 or WP_006338898.1.
- ATP + CoA + Formate -> AMP + Formyl-CoA + Diphosphate in the cytosol. FORMCOAL, no gene assigned.
- Formyl-CoA + H2O -> CoA + Formate + H+ in the cytosol. Formyl coa hydrolase (EC 3.1.2.10), encoded by WP_006337515.1.

Genes: WP_006330245.1, WP_006334582.1, WP_006335175.1, WP_006338898.1, WP_006332983.1, WP_006331766.1, WP_006331767.1, WP_040530743.1, WP_083877163.1, WP_006337515.1, WP_006330501.1, WP_006331406.1

Subsystem: Redox Metabolism